A KEGG organism pathway
Organism: Typha angustifolia (narrow-leaf cattail) (Eukaryotes > Plants > Monocots > Cattail family)
Projected from a reference pathway through KEGG orthologs, so not all of it need apply to this organism.

Interactions and regulation (reference wiring, genes placed by orthology)
  Key: -> activation, -| inhibition, => induced expression, =| repressed expression, --- binding, -+- dissociation, ..> indirect effect, -/- lost interaction, ... state change.
  140771296 [ATR] phosphorylates 140758431 [FANCM]
  140758431 [FANCM] --- 140763898 [APITD1]/140766607 [STRA13]
  140779527 [TELO2] -> 140771296 [ATR]
  the complex of 140760635 [BLM]/140766645 [BLM] + 140758046 [RMI1] + 140762308 [RMI2] + 140768848 [TOP3]/140777971 [TOP3] --- 140758431 [FANCM]; 140760258 [RFA1] group (140760258 [RFA1], 140777242 [RFA1], 140779377 [RFA1], 140763498 [RFA2], 140770911 [RFA2], 140779668 [RPA3])
  140777082 [BRIP1] --- 140764229 [BRCA2]
  140777082 [BRIP1] -> the complex of 140780163 [MLH1] + 140775467 [PMS2]
  140764229 [BRCA2] -> 140764784 [RAD51L2]
  140764229 [BRCA2] -> 140774431 [RAD51]/140779036 [RAD51]
  140770962 [FAN1] -> the complex of 140780163 [MLH1] + 140775467 [PMS2]

Genes
  140758046: RecQ-mediated genome instability protein 1 isoform X1 [K10990]
  140758431: DEAD-box ATP-dependent RNA helicase FANCM isoform X1 [K10896]
  140759692: DNA polymerase eta isoform X1 [K03509; EC 2.7.7.7]
  140760258: replication protein A 70 kDa DNA-binding subunit A isoform X1 [K07466]
  140760635: ATP-dependent DNA helicase Q-like 3 [K10901; EC 5.6.2.4]
  140761226: uncharacterized protein [K15078; EC 3.6.1.-]
  140762308: uncharacterized protein [K15365]
  140763498: replication protein A 32 kDa subunit B-like [K10739]
  140763898: protein MHF1 homolog [K11511]
  140764229: protein BREAST CANCER SUSCEPTIBILITY 2 homolog B-like isoform X1 [K08775]
  140764398: crossover junction endonuclease MUS81 [K08991; EC 3.1.22.-]
  140764784: DNA repair protein RAD51 homolog 3 isoform X1 [K10870]
  140766607: protein MHF2 homolog isoform X1 [K15360]
  140766645: ATP-dependent DNA helicase Q-like 4A isoform X1 [K10901; EC 5.6.2.4]
  140767741: DNA repair endonuclease UVH1 isoform X1 [K10848; EC 3.1.-.-]
  140767751: DNA excision repair protein ERCC-1 [K10849]
  140768848: DNA topoisomerase 3-beta isoform X1 [K03165; EC 5.6.2.1]
  140769522: uncharacterized protein [K15361]
  140770686: uncharacterized protein [K15078; EC 3.6.1.-]
  140770911: replication protein A 32 kDa subunit A-like [K10739]
  140770962: fanconi-associated nuclease 1 homolog isoform X1 [K15363; EC 3.1.21.-, 3.1.4.1]
  140771296: serine/threonine-protein kinase ATR [K06640; EC 2.7.11.1]
  140773213: DNA repair protein REV1 isoform X1 [K03515; EC 2.7.7.-]
  140774431: DNA repair protein RAD51 homolog [K04482]
  140775467: DNA mismatch repair protein PMS1 isoform X1 [K10858]
  140775495: DNA polymerase zeta catalytic subunit isoform X1 [K02350; EC 2.7.7.7]
  140777082: uncharacterized protein isoform X1 [K15362; EC 5.6.2.3]
  140777242: replication protein A 70 kDa DNA-binding subunit A-like [K07466]
  140777971: DNA topoisomerase 3-alpha [K03165; EC 5.6.2.1]
  140778877: crossover junction endonuclease EME1B isoform X1 [K10882; EC 3.1.22.-]
  140779036: DNA repair protein RAD51 homolog [K04482]
  140779377: replication protein A 70 kDa DNA-binding subunit B-like [K07466]
  140779527: uncharacterized protein [K11137]
  140779668: replication protein A 14 kDa subunit-like [K10740]
  140780163: DNA mismatch repair protein MLH1 isoform X1 [K08734]

The pathway described above: Fanconi anemia pathway - Typha angustifolia (narrow-leaf cattail)
KEGG pathway tang03460
Class: Genetic Information Processing > Replication and repair

The Fanconi anemia pathway is required for the efficient repair of damaged DNA, especially interstrand cross-links (ICLs). DNA ICL is directly recognized by FANCM and associated proteins, that recruit the FA core complex. The FA core complex monoubiquitinates FANCD2 and FANCI. The monoubiquitinated FANCD2/FANCI becomes an active form and interacts with a series of DNA repair proteins and facilitates downstream repair pathways. Fanconi anemia is caused by mutations in one of at least 13 FA genes and is characterized by congenital growth abnormalities, bone marrow failure and cancer predisposition.

Related pathways
  Mismatch repair; Homologous recombination
